Gut microbiome atlas model msp_0435: Peptidoglycan biosynthesis
Organism: unclassified Oscillibacter (metagenomic species pangenome msp_0435)
8 reactions.
The model file names no subsystems; reactions are grouped by the subsystem or pathway that their identifiers have in BiGG, VMH, KEGG or MetaCyc, so a group may be only a fragment of its pathway.

1. UDP-N-acetylmuramoyl-L-alanyl-D-glutamyl-L-lysine:alanyl-D-alanine, EC 6.3.2.10
   ATP + Ala-Ala + UDP-N-acetylmuramoyl-L-alanyl-D-glutamyl-L-lysine => ADP + Phosphate + H+ + UDP-N-acetylmuramoyl-L-alanyl-D-glutamyl-L-lysyl-D-alanyl-D-alanine  (cytosol)

2. UDP-N-acetylmuramoyl-L-alanyl-D-glutamyl-L-lysine:alanyl-D-alanine, EC 6.3.2.10
   ATP + Ala-Ala + UDP-N-acetylmuramoyl-L-alanyl-gamma-D-glutamyl-L-lysine => ADP + Phosphate + H+ + UDPMurAc(oyl-L-Ala-D-gamma-Glu-L-Lys-D-Ala-D-Ala)  (cytosol)

3. UDPMurAc(oyl-L-Ala-D-gamma-Glu-L-Lys-D-Ala-D-Ala):undecaprenyl-, EC 2.7.8.13
   Undecaprenylphosphate + UDPMurAc(oyl-L-Ala-D-gamma-Glu-L-Lys-D-Ala-D-Ala) <=> UMP + MurAc(oyl-L-Ala-D-gamma-Glu-L-Lys-D-Ala-D-Ala)-diphospho- undecaprenol  (cytosol)

4. UDPMurAc(oyl-L-Ala-D-gamma-Glu-L-Lys-D-Ala-D-Ala):undecaprenyl-, EC 2.7.8.13
   Undecaprenylphosphate + UDP-N-acetylmuramoyl-L-alanyl-D-glutamyl-6-carboxy-L-lysyl-D-alanyl- D-alanine <=> UMP + Undecaprenyl-diphospho-N-acetylmuramoyl-L-alanyl-D-glutamyl-meso-2-6-diaminopimeloyl-D-alanyl-D-alanine  (cytosol)

5. UDP-N-acetylglucosamine-N-acetylmuramyl-(pentapeptide)pyrophosphoryl-undecaprenol N-acetylglucosamine transferase, EC 2.4.1.227
   UDP-N-acetylglucosamine + Undecaprenyl-diphospho-N-acetylmuramoyl-L-alanyl-D-glutamyl-meso-2-6-diaminopimeloyl-D-alanyl-D-alanine <=> UDP + Undecaprenyl-diphospho-N-acetylmuramoyl--N-acetylglucosamine-L-ala-D-glu-meso-2-6-diaminopimeloyl-D-ala-D-ala  (cytosol)

6. UDP-N-acetylglucosamine-N-acetylmuramyl-(pentapeptide)pyrophosphoryl-undecaprenol N-acetylglucosamine transferase, EC 2.4.1.227
   UDP-N-acetylglucosamine + MurAc(oyl-L-Ala-D-gamma-Glu-L-Lys-D-Ala-D-Ala)-diphospho- undecaprenol <=> UDP + Undecaprenyl-diphospho-N-acetylmuramoyl-(N-acetylglucosamine)-L-alanyl-gamma-D-glutamyl-L-lysyl-D-alanyl-D-alanine  (cytosol)

7. Undecaprenyl-diphospho-N-acetylmuramoyl-(N-acetylglucosamine)-, EC 6.3.1.2
   ATP + NH3 + Undecaprenyl-diphospho-N-acetylmuramoyl-(N-acetylglucosamine)-L-alanyl-gamma-D-glutamyl-L-lysyl-D-alanyl-D-alanine => ADP + Phosphate + H+ + Undecaprenyl-diphospho-N-acetylmuramoyl-(N-acetylglucosamine)-L-alanyl-D-isoglutaminyl-L-lysyl-D-alanyl-D-alanine  (cytosol)

8. Undecaprenyl-diphosphate phosphohydrolase, EC 3.6.1.27
   H2O + Bactoprenyl diphosphate => Phosphate + H+ + Undecaprenylphosphate  (cytosol)